L-isoleucine biosynthesis in Pueribacillus theae

Class: Amino-acid biosynthesis. Proteins placed by automatic annotation (unreviewed entries).

Sub-pathway: 2-oxobutanoate from L-threonine
Step 1 of 1: threonine ammonia-lyase (EC 4.3.1.19). Genes: ilvA (DCC39_11030, A0A2U1JZL4)
  L-threonine = 2-oxobutanoate + NH4(+) [RHEA:22108]

Sub-pathway: L-isoleucine from 2-oxobutanoate
Step 1 of 4: acetolactate synthase (EC 2.2.1.6). Genes: DCC39_06485 (A0A2U1K418), DCC39_06490 (A0A2U1K4D0)
  2 pyruvate + H(+) = (2S)-2-acetolactate + CO2 [RHEA:25249]
Step 2 of 4: ketol-acid reductoisomerase (NADP(+)) (EC 1.1.1.86); ketol-acid reductoisomerase [NAD(P)(+)] (EC 1.1.1.383). Genes: ilvC (DCC39_06480, A0A2U1K402)
  (2R)-2,3-dihydroxy-3-methylbutanoate + NADP(+) = (2S)-2-acetolactate + NADPH + H(+) [RHEA:22068]
  (2R,3R)-2,3-dihydroxy-3-methylpentanoate + NADP(+) = (S)-2-ethyl-2-hydroxy-3-oxobutanoate + NADPH + H(+) [RHEA:13493]
Step 3 of 4: dihydroxy-acid dehydratase (EC 4.2.1.9). Genes: ilvD (DCC39_03330, A0A2U1K6N6)
  (2R,3R)-2,3-dihydroxy-3-methylpentanoate = (S)-3-methyl-2-oxopentanoate + H2O [RHEA:27694]
  (2R)-2,3-dihydroxy-3-methylbutanoate = 3-methyl-2-oxobutanoate + H2O [RHEA:24809]
Step 4 of 4: branched-chain-amino-acid transaminase (EC 2.6.1.42). Genes: DCC39_08380 (A0A2U1K3F4)
  L-isoleucine + 2-oxoglutarate = (S)-3-methyl-2-oxopentanoate + L-glutamate [RHEA:24801]
  L-valine + 2-oxoglutarate = 3-methyl-2-oxobutanoate + L-glutamate [RHEA:24813]
  L-leucine + 2-oxoglutarate = 4-methyl-2-oxopentanoate + L-glutamate [RHEA:18321]
